L-tyrosine biosynthesis in Fusarium zealandicum

Class: Amino-acid biosynthesis. Proteins placed by automatic annotation (unreviewed entries).

Sub-pathway: (4-hydroxyphenyl)pyruvate from prephenate (NADP(+) route)
Step 1 of 1: prephenate dehydrogenase (NADP(+)) (EC 1.3.1.13). Genes: FZEAL_1769 (A0A8H4US61)
  prephenate + NADP(+) = 3-(4-hydroxyphenyl)pyruvate + CO2 + NADPH [RHEA:21640]
